# Starch and sucrose metabolism - Bartonella alsatica
KEGG pathway bals00500
Organism: Bartonella alsatica (Prokaryotes > Bacteria > Alphaproteobacteria > Bartonella)
Projected from a reference pathway through KEGG orthologs, so not all of it need apply to this organism.
Class: Metabolism > Carbohydrate metabolism

## Reactions
* D-Glucose 1-phosphate => UDP-glucose. UTP + D-Glucose 1-phosphate <=> Diphosphate + UDP-glucose (R00289, EC 2.7.7.9). Catalysed by UTP--glucose-1-phosphate uridylyltransferase: galU (HWV54_04750).
* D-Glucose 1-phosphate <=> D-Glucose 6-phosphate (R08639, EC 5.4.2.2). Catalysed by phosphoglucomutase: HWV54_02665.
* D-Glucose 6-phosphate <=> D-Fructose 6-phosphate (R00771, EC 5.3.1.9). Catalysed by glucose-6-phosphate isomerase: pgi (HWV54_04580).
